Escherichia albertii 110_1_TBG_A
================================

Carbohydrate-active enzymes of this genome, by CAZy family (locus or protein name [GenBank protein]).
Taxonomy ID: 208962
Lineage: cellular organisms; Bacteria; Pseudomonadati; Pseudomonadota; Gammaproteobacteria; Enterobacterales; Enterobacteriaceae; Escherichia
Glycoside Hydrolases (GH) in 44 proteins; GlycosylTransferases (GT) in 39 proteins; Carbohydrate Esterases (CE) in 4 proteins; Carbohydrate-Binding Modules (CBM) in 7 proteins

GH1
  NIY87_04250 (BglA) [UUL37890.1]
  NIY87_12300 [UUL35105.1]
GH2
  NIY87_17860 [UUL36100.1]
  NIY87_03150 (EbgA) [UUL37687.1]
GH3
  NIY87_14330 (NagZ) [UUL35456.1]
  NIY87_08430 (BglX) [UUL38645.1]
GH4
  NIY87_16040 [UUL35770.1]
  NIY87_11125 (CelF) [UUL39116.1]
  NIY87_00085 [UUL37117.1]
GH8
  NIY87_00945 (BcsZ) [UUL39284.1]
GH13
  NIY87_10145 (AmyA) [UUL38943.1]
  NIY87_20390 (TreC) [UUL36553.1]
GH23
  NIY87_19730 (SltY) [UUL36438.1]
  NIY87_06175 (MltF) [UUL38228.1]
  NIY87_03935 (MltC) [UUL39301.1]
  NIY87_13685 (EmtA) [UUL35350.1]
  NIY87_21885 [UUL36817.1]
GH23+CBM50+CBM50
  NIY87_18575 (MltD) [UUL36231.1]
GH24
  NIY87_12055 [UUL35064.1]
  NIY87_14120 (RrrD) [UUL35421.1]
  NIY87_09675 (RrrD) [UUL38859.1]
  NIY87_08880 (RrrD) [UUL38729.1]
  NIY87_05675 (RrrD) [UUL38148.1]
GH25
  NIY87_08585 [UUL38674.1]
GH31
  NIY87_22730 (YihQ) [UUL36960.1]
GH37
  NIY87_13635 [UUL35340.1]
  NIY87_01000 [UUL37285.1]
GH63
  NIY87_03130 (YgjK) [UUL37683.1]
GH73
  NIY87_14455 (FlgJ) [UUL35481.1]
GH77
  NIY87_01610 (MalQ) [UUL37396.1]
GH102
  NIY87_04765 (MltA) [UUL37980.1]
GH103
  NIY87_05290 (MltB) [UUL38079.1]
GH104
  NIY87_07205 [UUL38415.1]
GH186
  NIY87_14600 (MdoG) [UUL39407.1]
  NIY87_12710 (OpgD) [UUL35177.1]
GHnc
  NIY87_04570 [UUL39306.1]
  NIY87_00730 [UUL37238.1]
  NIY87_23880 [UUL39508.1]
  NIY87_05520 [UUL38118.1]
  NIY87_21380 (EtgA) [UUL39459.1]
  NIY87_14380 (YceG) [UUL35466.1]
GT2
  NIY87_00935 (BcsA) [UUL37273.1]
  NIY87_09120 [UUL38773.1]
  NIY87_14595 (MdoH) [UUL35507.1]
  NIY87_09105 [UUL38770.1]
  NIY87_00515 (WaaH) [UUL37196.1]
  NIY87_07840 (ArnC) [UUL38534.1]
GT2+GT25
  NIY87_18275 [UUL36177.1]
GT4
  NIY87_00480 [UUL37189.1]
  NIY87_00455 (WaaB) [UUL37184.1]
  NIY87_00440 (RfaG) [UUL37181.1]
GT5
  NIY87_01520 (GlgA) [UUL37380.1]
GT8
  NIY87_00460 (WaaO) [UUL37185.1]
  NIY87_00465 (RfaJ) [UUL37186.1]
  NIY87_00450 [UUL37183.1]
GT9
  NIY87_00435 (RfaQ) [UUL37180.1]
  NIY87_00495 (RfaF) [UUL37192.1]
  NIY87_00490 (RfaC) [UUL37191.1]
GT19
  NIY87_18720 (LpxB) [UUL36251.1]
GT20
  NIY87_10305 (OtsA) [UUL38970.1]
GT26
  NIY87_23140 (RffM) [UUL37026.1]
GT28
  NIY87_19220 (MurG) [UUL36342.1]
GT30
  NIY87_00430 (WaaA) [UUL37179.1]
GT35
  NIY87_01525 (GlgP) [UUL37381.1]
  NIY87_01605 (MalP) [UUL37395.1]
GT44
  NIY87_23620 (fragment) [UUL39543.1]
  NIY87_03875 [UUL37823.1]
GT51
  NIY87_02540 (MtgA) [UUL37570.1]
  NIY87_18915 (MrcB) [UUL36288.1]
  NIY87_01720 (MrcA) [UUL37417.1]
GT56
  NIY87_23150 (RffT) [UUL37028.1]
GT73
  NIY87_00475 (WaaZ) [UUL37188.1]
GT83
  NIY87_07825 (ArnT) [UUL38531.1]
GT119
  NIY87_16705 (MrdB) [UUL35878.1]
  NIY87_19225 (FtsW) [UUL36343.1]
GT120
  NIY87_23145 (WzyE) [UUL37027.1]
GT121
  NIY87_00485 (RfaL) [UUL37190.1]
GTnc
  NIY87_17045 (NrfB) [UUL35945.1]
  NIY87_09115 [UUL38772.1]
CE8
  NIY87_15940 [UUL35750.1]
CE9
  NIY87_02885 (NagA) [UUL37635.1]
  NIY87_16470 (NagA) [UUL35841.1]
CE11
  NIY87_19190 (LpxC) [UUL36336.1]
CBM34+GH13
  NIY87_17670 (MalZ) [UUL36065.1]
CBM48+GH13
  NIY87_01505 (GlgB) [UUL37377.1]
  NIY87_01510 (GlgX) [UUL37378.1]
CBM50
  NIY87_05070 (NlpD) [UUL39310.1]
  NIY87_04435 (ActS) [UUL37924.1]
  NIY87_10470 (MepM) [UUL38997.1]